ErbB signaling pathway - Papio anubis (olive baboon)
KEGG pathway panu04012
Organism: Papio anubis (olive baboon) (Eukaryotes > Animals > Mammals > Primates)
Derived from the reference map by orthology, which does not show that the pathway is active here.
Class: Environmental Information Processing > Signal transduction

The ErbB family of receptor tyrosine kinases (RTKs) couples binding of extracellular growth factor ligands to intracellular signaling pathways regulating diverse biologic responses, including proliferation, differentiation, cell motility, and survival. Ligand binding to the four closely related members of this RTK family -epidermal growth factor receptor (EGFR, also known as ErbB-1 or HER1), ErbB-2 (HER2), ErbB-3 (HER3), and ErbB-4 (HER4)-induces the formation of receptor homo- and heterodimers and the activation of the intrinsic kinase domain, resulting in phosphorylation on specific tyrosine residues (pY) within the cytoplasmic tail. Signaling effectors containing binding pockets for pY-containing peptides are recruited to activated receptors and induce the various signaling pathways. The Shc- and/or Grb2-activated mitogen-activated protein kinase (MAPK) pathway is a common target downstream of all ErbB receptors. Similarly, the phosphatidylinositol-3-kinase (PI-3K) pathway is directly or indirectly activated by most ErbBs. Several cytoplasmic docking proteins appear to be recruited by specific ErbB receptors and less exploited by others. These include the adaptors Crk, Nck, the phospholipase C gamma (PLCgamma), the intracellular tyrosine kinase Src, or the Cbl E3 ubiquitin protein ligase.

[Interactions and regulation (reference wiring, genes placed by orthology)]
EGF activates EGFR.
EGFR activates PLCG1/PLCG2, STAT5B/100998364 [STAT5A], CRKL/CRK and SHC1 group (SHC1, SHC3, 101006054 [SHC2], 101014651 [SHC4], 116272720 [SHC4], 116272724 [SHC4], 116272729 [SHC4], 116272733 [SHC4], 116272789 [SHC4]) by phosphorylation.
EGFR activates SRC and GRB2.
PLCG1/PLCG2 is linked to CAMK2B group (CAMK2B, CAMK2D, CAMK2A, CAMK2G, 116269450 [CAMK2], 116269451 [CAMK2]) via D-myo-Inositol 1,4,5-trisphosphate.
PLCG1/PLCG2 is linked to PRKCA/PRKCB/PRKCG via Diacylglycerol.
SRC activates PTK2 by phosphorylation.
CRKL/CRK activates ABL1/ABL2.
SHC1 group activates GRB2.
GRB2 activates SOS2/SOS1.
SOS2/SOS1 activates HRAS/KRAS/NRAS.
HRAS/KRAS/NRAS activates BRAF/RAF1/ARAF.
BRAF/RAF1/ARAF activates MAP2K1/MAP2K2 by phosphorylation.
MAP2K1/MAP2K2 activates MAPK3/MAPK1 by phosphorylation.
MAPK3/MAPK1 activates MYC and ELK1 by phosphorylation.
GRB2 activates GAB1.
GAB1 activates PIK3CD group (PIK3CD, PIK3CA, PIK3CB, PIK3R1, PIK3R3, PIK3R2).
PIK3CD group is linked to AKT2/AKT3/AKT1 via Phosphatidylinositol-3,4,5-trisphosphate.
AKT2/AKT3/AKT1 activates MTOR by phosphorylation.
AKT2/AKT3/AKT1 inhibits BAD, GSK3B, CDKN1B and CDKN1A by phosphorylation.
MTOR activates RPS6KB2/RPS6KB1 by phosphorylation.
MTOR inhibits EIF4EBP1 by phosphorylation.
EGFR activates PLCG1/PLCG2, CBL/CBLB, STAT5B/100998364 [STAT5A] and CRKL/CRK by phosphorylation.
EGFR activates SRC and GRB2.
EGFR acts indirectly on NCK1/NCK2.
NCK1/NCK2 activates PAK1 group (PAK1, PAK2, PAK3, PAK4, PAK5, PAK6).
PAK1 group acts indirectly on MAP2K4/MAP2K7.
MAP2K4/MAP2K7 activates MAPK10/MAPK8/MAPK9 by phosphorylation.
MAPK10/MAPK8/MAPK9 activates JUN and ELK1 by phosphorylation.
TGFA activates EGFR.
AREG activates EGFR.
BTC activates EGFR and ERBB4.
ERBB4 activates SHC1 group by phosphorylation.
ERBB4 activates GRB2 and PIK3CD group.
ERBB4 activates STAT5B/100998364 [STAT5A] by phosphorylation.
HBEGF activates EGFR and ERBB4.
EREG activates EGFR and ERBB4.
ERBB2 activates SHC1 group by phosphorylation.
ERBB2 activates GRB2.
NRG1 activates ERBB3 and ERBB4.
ERBB3 activates PIK3CD group.
NRG2 activates ERBB3 and ERBB4.
The complex of ERBB3 + ERBB2 activates SHC1 group by phosphorylation.
The complex of ERBB3 + ERBB2 activates GRB2.
NRG3 activates ERBB4.
NRG4 activates ERBB4.
The complex of ERBB4 + ERBB2 activates SHC1 group by phosphorylation.
The complex of ERBB4 + ERBB2 activates GRB2 and PIK3CD group.

[Genes]
PRKCG (100137333): protein kinase C gamma type [K19663; EC 2.7.11.13]
AKT2 (100381179): RAC-beta serine/threonine-protein kinase [K04456; EC 2.7.11.1]
PIK3R1 (100510873): phosphatidylinositol 3-kinase regulatory subunit alpha isoform X4 [K02649]
AKT3 (100997634): RAC-gamma serine/threonine-protein kinase isoform X1 [K04456; EC 2.7.11.1]
100998364: signal transducer and activator of transcription 5A [K11223]
ERBB4 (100998445): receptor tyrosine-protein kinase erbB-4 isoform X1 [K05085; EC 2.7.10.1]
GSK3B (100998800): glycogen synthase kinase-3 beta isoform X1 [K03083; EC 2.7.11.26]
EIF4EBP1 (100998866): eukaryotic translation initiation factor 4E-binding protein 1 [K07205]
CDKN1A (100999911): cyclin-dependent kinase inhibitor 1 [K06625]
STAT5B (101000002): signal transducer and activator of transcription 5B isoform X1 [K11224]
AKT1 (101000402): RAC-alpha serine/threonine-protein kinase isoform X1 [K04456; EC 2.7.11.1]
PAK5 (101000409): serine/threonine-protein kinase PAK 5 [K05736; EC 2.7.11.1]
MYC (101000645): myc proto-oncogene protein [K04377]
NRG2 (101001301): pro-neuregulin-2, membrane-bound isoform isoform X2 [K05456]
CDKN1B (101001461): cyclin-dependent kinase inhibitor 1B [K06624]
SHC1 (101001939): SHC-transforming protein 1 isoform X2 [K06279]
ABL2 (101001946): tyrosine-protein kinase ABL2 isoform X10 [K08887; EC 2.7.10.2]
PIK3CD (101002278): LOW QUALITY PROTEIN: phosphatidylinositol 4,5-bisphosphate 3-kinase catalytic subunit delta isoform [K00922; EC 2.7.1.153]
PAK4 (101002457): serine/threonine-protein kinase PAK 4 [K05734; EC 2.7.11.1]
GRB2 (101002675): growth factor receptor-bound protein 2 [K04364]
PIK3R3 (101002971): phosphatidylinositol 3-kinase regulatory subunit gamma isoform X1 [K02649]
HRAS (101002992): GTPase HRas isoform X2 [K02833]
PAK3 (101003160): serine/threonine-protein kinase PAK 3 isoform X1 [K05733; EC 2.7.11.1]
EGFR (101003588): epidermal growth factor receptor isoform X1 [K04361; EC 2.7.10.1]
SOS2 (101003749): son of sevenless homolog 2 isoform X1 [K03099]
ERBB3 (101003778): receptor tyrosine-protein kinase erbB-3 isoform X1 [K05084; EC 2.7.10.1]
MAP2K2 (101004074): dual specificity mitogen-activated protein kinase kinase 2 isoform X1 [K04369; EC 2.7.12.2]
PLCG2 (101004091): 1-phosphatidylinositol 4,5-bisphosphate phosphodiesterase gamma-2 isoform X1 [K05859; EC 3.1.4.11]
PIK3CA (101004976): phosphatidylinositol 4,5-bisphosphate 3-kinase catalytic subunit alpha isoform isoform X1 [K00922; EC 2.7.1.153]
MAPK10 (101005010): mitogen-activated protein kinase 10 isoform X3 [K04440; EC 2.7.11.24]
CBL (101005565): E3 ubiquitin-protein ligase CBL isoform X1 [K04707; EC 2.3.2.27]
HBEGF (101005723): proheparin-binding EGF-like growth factor [K08523]
101006054: SHC-transforming protein 2 [K17447]
MAPK3 (101006756): mitogen-activated protein kinase 3 isoform X1 [K04371; EC 2.7.11.24]
CRKL (101007122): crk-like protein [K04438]
ERBB2 (101007278): receptor tyrosine-protein kinase erbB-2 isoform X1 [K05083; EC 2.7.10.1]
ABL1 (101007628): tyrosine-protein kinase ABL1 isoform X1 [K06619; EC 2.7.10.2]
MAP2K1 (101008394): dual specificity mitogen-activated protein kinase kinase 1 isoform X1 [K04368; EC 2.7.12.2]
PIK3CB (101008699): phosphatidylinositol 4,5-bisphosphate 3-kinase catalytic subunit beta isoform isoform X1 [K00922; EC 2.7.1.153]
GAB1 (101008734): GRB2-associated-binding protein 1 isoform X4 [K09593]
PAK6 (101008748): serine/threonine-protein kinase PAK 6 isoform X1 [K05735; EC 2.7.11.1]
CAMK2B (101008925): calcium/calmodulin-dependent protein kinase type II subunit beta isoform X10 [K04515; EC 2.7.11.17]
RAF1 (101009029): RAF proto-oncogene serine/threonine-protein kinase isoform X1 [K04366; EC 2.7.11.1]
PRKCB (101009865): protein kinase C beta type isoform X1 [K19662; EC 2.7.11.13]
PIK3R2 (101009981): phosphatidylinositol 3-kinase regulatory subunit beta [K02649]
CAMK2D (101009984): calcium/calmodulin-dependent protein kinase type II subunit delta isoform X37 [K04515; EC 2.7.11.17]
JUN (101010894): transcription factor AP-1 [K04448]
CAMK2A (101011087): calcium/calmodulin-dependent protein kinase type II subunit alpha isoform X1 [K04515; EC 2.7.11.17]
CBLB (101011142): E3 ubiquitin-protein ligase CBL-B isoform X1 [K22517; EC 2.3.2.27]
CRK (101011160): adapter molecule crk isoform X1 [K04438]
MAP2K7 (101011807): dual specificity mitogen-activated protein kinase kinase 7 isoform X1 [K04431; EC 2.7.12.2]
NRG3 (101012038): pro-neuregulin-3, membrane-bound isoform isoform X1 [K05457]
MAPK1 (101012041): mitogen-activated protein kinase 1 [K04371; EC 2.7.11.24]
RPS6KB2 (101012071): ribosomal protein S6 kinase beta-2 isoform X1 [K04688; EC 2.7.11.1]
PLCG1 (101012165): 1-phosphatidylinositol 4,5-bisphosphate phosphodiesterase gamma-1 isoform X2 [K01116; EC 3.1.4.11]
BAD (101012551): bcl2-associated agonist of cell death [K02158]
PAK1 (101013880): serine/threonine-protein kinase PAK 1 isoform X1 [K04409; EC 2.7.11.1]
101014651: SHC-transforming protein 4 [K17449]
MTOR (101015041): serine/threonine-protein kinase mTOR isoform X2 [K07203; EC 2.7.11.1]
MAP2K4 (101015667): dual specificity mitogen-activated protein kinase kinase 4 isoform X2 [K04430; EC 2.7.12.2]
NCK1 (101016376): cytoplasmic protein NCK1 isoform X1 [K07365]
NRG1 (101016445): pro-neuregulin-1, membrane-bound isoform isoform X4 [K05455]
PRKCA (101016532): protein kinase C alpha type isoform X4 [K02677; EC 2.7.11.13]
NRG4 (101016679): pro-neuregulin-4, membrane-bound isoform isoform X1 [K05458]
NCK2 (101016859): cytoplasmic protein NCK2 isoform X2 [K19862]
KRAS (101017528): GTPase KRas isoform X2 [K07827]
ARAF (101019640): serine/threonine-protein kinase A-Raf [K08845; EC 2.7.11.1]
MAPK8 (101019884): mitogen-activated protein kinase 8 isoform X1 [K04440; EC 2.7.11.24]
CAMK2G (101019885): calcium/calmodulin-dependent protein kinase type II subunit gamma isoform X18 [K04515; EC 2.7.11.17]
PAK2 (101020518): serine/threonine-protein kinase PAK 2 isoform X1 [K04410; EC 2.7.11.1]
BTC (101020682): probetacellulin isoform X1 [K09783]
AREG (101021018): amphiregulin isoform X1 [K09782]
EREG (101021732): proepiregulin [K09784]
ELK1 (101021974): ETS domain-containing protein Elk-1 [K04375]
SOS1 (101022024): son of sevenless homolog 1 isoform X1 [K03099]
MAPK9 (101022320): mitogen-activated protein kinase 9 isoform X1 [K04440; EC 2.7.11.24]
BRAF (101022780): serine/threonine-protein kinase B-raf isoform X1 [K04365; EC 2.7.11.1]
PTK2 (101022936): focal adhesion kinase 1 isoform X25 [K05725; EC 2.7.10.2]
TGFA (101023802): protransforming growth factor alpha isoform X1 [K08774]
SHC3 (101024393): SHC-transforming protein 3 [K17448]
RPS6KB1 (101024761): ribosomal protein S6 kinase beta-1 isoform X1 [K04688; EC 2.7.11.1]
SRC (101025530): proto-oncogene tyrosine-protein kinase Src isoform X1 [K05704; EC 2.7.10.2]
NRAS (101026253): GTPase NRas isoform X2 [K07828]
EGF (101026665): LOW QUALITY PROTEIN: pro-epidermal growth factor [K04357]
116269450: calcium/calmodulin-dependent protein kinase type II subunit gamma-like isoform X1 [K04515; EC 2.7.11.17]
116269451: calcium/calmodulin-dependent protein kinase type II subunit gamma-like isoform X1 [K04515; EC 2.7.11.17]
116272720: SHC-transforming protein 4 [K17449]
116272724: SHC-transforming protein 4 [K17449]
116272729: SHC-transforming protein 4 [K17449]
116272733: SHC-transforming protein 4 [K17449]
116272789: SHC-transforming protein 4 [K17449]

[Compounds on the reference map, across all species]
Calcium cation; Diacylglycerol; D-myo-Inositol 1,4,5-trisphosphate; Phosphatidylinositol-3,4,5-trisphosphate

[Related pathways]
MAPK signaling pathway; Calcium signaling pathway; Cell cycle; mTOR signaling pathway; PI3K-Akt signaling pathway; Pancreatic cancer; Endometrial cancer; Glioma; Non-small cell lung cancer
